Pathway: Bacterial chemotaxis - Brevundimonas naejangsanensis
KEGG pathway bne02030
Organism: Brevundimonas naejangsanensis (Prokaryotes > Bacteria > Alphaproteobacteria > Brevundimonas)
Genes are placed on KEGG's reference pathway by orthology. The organism may not use every step.
Class: Cellular Processes > Cell motility

Interactions and regulation (reference wiring, genes placed by orthology)
DA69_00645 [cheA] activates DA69_00640 [cheY] group (DA69_00640 [cheY], DA69_00665 [cheY], DA69_11660 [cheY], DA69_08815 [cheY]) and DA69_00660 [cheB]/DA69_06185 [cheB] by phosphorylation.
DA69_00660 [cheB]/DA69_06185 [cheB] activates and inhibits DA69_10955 [mcp] group (DA69_10955 [mcp], DA69_00630 [mcp], DA69_09050 [mcp], DA69_09245 [mcp]) by demethylation.
DA69_10955 [mcp] group activates the complex of DA69_00650 [cheW] + DA69_00645 [cheA].
DA69_00640 [cheY] group acts indirectly on the complex of DA69_07920 [fliN]/DA69_01850 [fliN] + DA69_01485 [fliM] + DA69_01840 [fliG].
The complex of DA69_07920 [fliN]/DA69_01850 [fliN] + DA69_01485 [fliM] + DA69_01840 [fliG] acts indirectly on the complex of DA69_00400 [motA] + DA69_06460 [motB].
DA69_00670 [cheD] activates DA69_10955 [mcp] group.
DA69_00655 [cheR]/DA69_06180 [cheR]/DA69_11655 [cheR] activates and inhibits DA69_10955 [mcp] group by methylation.
DA69_00635 [cheX] inhibits DA69_00640 [cheY] group by dephosphorylation.
DA69_07920 [fliN]/DA69_01850 [fliN] inhibits DA69_00640 [cheY] group by dephosphorylation.

Genes
DA69_10955: chemotaxis protein [K03406]
DA69_00630: chemotaxis protein [K03406]
DA69_09050: chemotaxis protein [K03406]
DA69_09245: chemotaxis protein [K03406]
DA69_00645: chemotaxis protein CheA [K03407; EC 2.7.13.3]
DA69_00650: chemotaxis protein CheW [K03408]
DA69_00640: Fis family transcriptional regulator [K03413]
DA69_00665: hypothetical protein [K03413]
DA69_11660: two-component system response regulator [K03413]
DA69_08815: two-component system response regulator [K03413]
DA69_00635: chemotaxis protein CheX [K03409]
DA69_00660: chemotaxis response regulator protein-glutamate methylesterase [K03412; EC 3.1.1.61, 3.5.1.44]
DA69_06185: chemotaxis protein CheB [K03412; EC 3.1.1.61, 3.5.1.44]
DA69_00670: chemotaxis protein CheD [K03411; EC 3.5.1.44]
DA69_00655: chemotaxis protein [K00575; EC 2.1.1.80]
DA69_06180: chemotaxis protein CheR [K00575; EC 2.1.1.80]
DA69_11655: chemotaxis protein CheR [K00575; EC 2.1.1.80]
DA69_01840: flagellar motor switch protein FliG [K02410]
DA69_01485: flagellar motor switch protein FliM [K02416]
DA69_07920: hypothetical protein [K02417]
DA69_01850: flagellar motor switch protein FliN [K02417]
DA69_00400: flagellar motor stator protein MotA [K02556]
DA69_06460: chemotaxis protein MotB [K02557]
